AGORA2 Bifidobacterium breve ACS 071 V Sch8b: Transport, extracellular
Organism: Bifidobacterium breve ACS 071 V Sch8b
158 reactions and 87 genes.

reaction | equation | compartment | EC | gene rule | PMID
12PPDt: S-Propane-1,2-diol facilitated transport | (S)-propane-1,2-diol [extracellular space] <-> (S)-propane-1,2-diol [cytosol] | several | - | - | -
4ABZt2: 4-aminobenzoic acid transport via proton symport | 4-Aminobenzoate [extracellular space] + H+ [extracellular space] -> 4-Aminobenzoate [cytosol] + H+ [cytosol] | several | - | - | -
ACALDt: Acetaldehyde Reversible Transport | Acetaldehyde [extracellular space] <-> Acetaldehyde [cytosol] | several | - | - | -
ACGApts: N-Acetyl-D-glucosamine transport via PEP:Pyr PTS | N-acetyl-D-glucosamine [extracellular space] + Phosphoenolpyruvate [cytosol] -> N-acetyl-D-glucosamine 6-phosphate(2-) [cytosol] + Pyruvate [cytosol] | several | 2.7.1.69 | unknown gene and (HMPREF9228_RS09510 or HMPREF9228_RS08840) and HMPREF9228_RS00935 and (HMPREF9228_RS08840 or HMPREF9228_RS09510) | -
ACtr: acetate transporter | Acetate [extracellular space] <-> Acetate [cytosol] | several | - | - | -
ADEt2: adenine transport in via proton symport | Adenine [extracellular space] + H+ [extracellular space] -> Adenine [cytosol] + H+ [cytosol] | several | - | - | -
ALAASPabc: L-alanyl-L-aspartate transport via ABC system | L-alanyl-L-aspartate [extracellular space] + ATP [cytosol] + H2O [cytosol] -> ADP [cytosol] + L-alanyl-L-aspartate [cytosol] + H+ [cytosol] + phosphate [cytosol] | several | - | (HMPREF9228_RS06575 or HMPREF9228_RS00855 or HMPREF9228_RS06090) or HMPREF9228_RS09245 or (HMPREF9228_RS04450 or HMPREF9228_RS03230 or HMPREF9228_RS01510 or HMPREF9228_RS06460) or (HMPREF9228_RS06110 or HMPREF9228_RS02225) | -
ALAGLNabc: L-alanyl-L-glutamine transport via ABC system | L-alanyl-L-glutamine [extracellular space] + ATP [cytosol] + H2O [cytosol] -> ADP [cytosol] + L-alanyl-L-glutamine [cytosol] + H+ [cytosol] + phosphate [cytosol] | several | - | (HMPREF9228_RS06575 or HMPREF9228_RS06090 or HMPREF9228_RS00855) or HMPREF9228_RS09245 or (HMPREF9228_RS06460 or HMPREF9228_RS01510 or HMPREF9228_RS03230 or HMPREF9228_RS04450) or (HMPREF9228_RS02225 or HMPREF9228_RS06110) | -
ALAGLUabc: L-alanyl-L-glutamate transport via ABC system | L-alanyl-L-glutamate [extracellular space] + ATP [cytosol] + H2O [cytosol] -> ADP [cytosol] + L-alanyl-L-glutamate [cytosol] + H+ [cytosol] + phosphate [cytosol] | several | - | (HMPREF9228_RS06575 or HMPREF9228_RS06090 or HMPREF9228_RS00855) or HMPREF9228_RS09245 or (HMPREF9228_RS01510 or HMPREF9228_RS06460 or HMPREF9228_RS04450 or HMPREF9228_RS03230) or (HMPREF9228_RS06110 or HMPREF9228_RS02225) | -
ALAGLYabc: L-alanylglycine transport via ABC system | L-alanylglycine [extracellular space] + ATP [cytosol] + H2O [cytosol] -> ADP [cytosol] + L-alanylglycine [cytosol] + H+ [cytosol] + phosphate [cytosol] | several | - | (HMPREF9228_RS06090 or HMPREF9228_RS00855 or HMPREF9228_RS06575) or HMPREF9228_RS09245 or (HMPREF9228_RS04450 or HMPREF9228_RS03230 or HMPREF9228_RS01510 or HMPREF9228_RS06460) or (HMPREF9228_RS02225 or HMPREF9228_RS06110) | -
ALAHISabc: L-alanyl-L-histidine transport via ABC system | L-alanyl-L-histidine [extracellular space] + ATP [cytosol] + H2O [cytosol] -> ADP [cytosol] + L-alanyl-L-histidine [cytosol] + H+ [cytosol] + phosphate [cytosol] | several | - | (HMPREF9228_RS06575 or HMPREF9228_RS00855 or HMPREF9228_RS06090) or HMPREF9228_RS09245 or (HMPREF9228_RS04450 or HMPREF9228_RS03230 or HMPREF9228_RS01510 or HMPREF9228_RS06460) or (HMPREF9228_RS06110 or HMPREF9228_RS02225) | -
ALALEUabc: L-alanyl-L-leucine transport via ABC system | L-alanyl-L-leucine [extracellular space] + ATP [cytosol] + H2O [cytosol] -> ADP [cytosol] + L-alanyl-L-leucine [cytosol] + H+ [cytosol] + phosphate [cytosol] | several | - | (HMPREF9228_RS00855 or HMPREF9228_RS06090 or HMPREF9228_RS06575) or HMPREF9228_RS09245 or (HMPREF9228_RS06460 or HMPREF9228_RS01510 or HMPREF9228_RS03230 or HMPREF9228_RS04450) or (HMPREF9228_RS06110 or HMPREF9228_RS02225) | -
ALATHRabc: L-alanyl-L-threonine transport via ABC system | L-alanyl-L-threonine [extracellular space] + ATP [cytosol] + H2O [cytosol] -> ADP [cytosol] + L-alanyl-L-threonine [cytosol] + H+ [cytosol] + phosphate [cytosol] | several | - | (HMPREF9228_RS00855 or HMPREF9228_RS06090 or HMPREF9228_RS06575) or HMPREF9228_RS09245 or (HMPREF9228_RS01510 or HMPREF9228_RS06460 or HMPREF9228_RS04450 or HMPREF9228_RS03230) or (HMPREF9228_RS06110 or HMPREF9228_RS02225) | -
ALAt2r: L-Alanine Reversible Transport via Proton Symport | L-alanine [extracellular space] + H+ [extracellular space] <-> L-alanine [cytosol] + H+ [cytosol] | several | - | - | -
ARBTpts: arbutin transport via PEP:Pyr PTS | Arbutin [extracellular space] + Phosphoenolpyruvate [cytosol] -> Arbutin 6-phosphate [cytosol] + Pyruvate [cytosol] | several | - | HMPREF9228_RS07965 and HMPREF9228_RS00935 and HMPREF9228_RS07965 and HMPREF9228_RS07965 and unknown gene | -
ARBabc: L-arabinose transport via ABC system | L-arabinose [extracellular space] + ATP [cytosol] + H2O [cytosol] -> ADP [cytosol] + L-arabinose [cytosol] + H+ [cytosol] + phosphate [cytosol] | several | 3.6.3.17 | (HMPREF9228_RS09355 or HMPREF9228_RS09445) and HMPREF9228_RS09440 and HMPREF9228_RS09435 | -
ARBt2r: L-arabinose transport via proton symport | L-arabinose [extracellular space] + H+ [extracellular space] <-> L-arabinose [cytosol] + H+ [cytosol] | several | - | HMPREF9228_RS02070 or WP_003828296.1 | -
ARGt2: L arginine transport in via proton symport | L-arginine [extracellular space] + H+ [extracellular space] -> L-arginine [cytosol] + H+ [cytosol] | several | - | HMPREF9228_RS03885 or HMPREF9228_RS03800 | -
ASPt2r: L-aspartate reversible transport via proton symport | L-aspartate [extracellular space] + H+ [extracellular space] <-> L-aspartate [cytosol] + H+ [cytosol] | several | - | - | -
BIACt1: Bile acid transport, cholate | Cholate [extracellular space] + H+ [extracellular space] <-> Cholate [cytosol] + H+ [cytosol] | several | - | - | -
BIACt2: Bile acid transport, chenodeoxycholate | chenodeoxycholate [extracellular space] + H+ [extracellular space] <-> chenodeoxycholate [cytosol] + H+ [cytosol] | several | - | - | -
BTNabc: Biotin transport via ABC system | ATP [cytosol] + Biotin [extracellular space] + H2O [cytosol] -> ADP [cytosol] + Biotin [cytosol] + H+ [cytosol] + phosphate [cytosol] | several | - | 866777.3.1755_16.peg | -
CAt4i: Calcium transport via proton antiport, irreversible | calcium(2+) [extracellular space] + H+ [cytosol] -> calcium(2+) [cytosol] + H+ [extracellular space] | several | - | - | -
CBl1te: Cobalamin secretion | Cob(I)alamin [cytosol] -> Cob(I)alamin [extracellular space] | several | - | - | -
CD2abc1: cadmium transport out via ABC system | ATP [cytosol] + Cadmium [cytosol] + H2O [cytosol] -> ADP [cytosol] + Cadmium [extracellular space] + H+ [cytosol] + phosphate [cytosol] | several | 3.6.3.3, 3.6.3.46 | HMPREF9228_RS01370 | -
CD2t6r: cadmium transport out via antiport, reversible | Cadmium [cytosol] + H+ [extracellular space] + potassium [extracellular space] <-> Cadmium [extracellular space] + H+ [cytosol] + potassium [cytosol] | several | - | HMPREF9228_RS02885 | -
Kt1r: potassium transport via uniport reversible (facilitated diffusion) | potassium [extracellular space] <-> potassium [cytosol] | several | - | - | -
ZN2t4: Zinc transport out via antiport | H+ [extracellular space] + potassium [extracellular space] + Zinc [cytosol] <-> H+ [cytosol] + potassium [cytosol] + Zinc [extracellular space] | several | - | HMPREF9228_RS02885 | -
ZNabc: zinc transport via ABC system | ATP [cytosol] + H2O [cytosol] + Zinc [extracellular space] -> ADP [cytosol] + H+ [cytosol] + phosphate [cytosol] + Zinc [cytosol] | several | 3.6.3.5 | HMPREF9228_RS05355 and HMPREF9228_RS05360 and (HMPREF9228_RS05350 or HMPREF9228_RS06330) | -
CELLTTRabc: Cellotetraose transport via ATP transporter | ATP [cytosol] + Cellotetrose [extracellular space] + H2O [cytosol] -> ADP [cytosol] + Cellotetrose [cytosol] + H+ [cytosol] + phosphate [cytosol] | several | - | - | -
CGLYabc: L-cysteinylglycine transport via ABC system | ATP [cytosol] + L-cysteinylglycine [extracellular space] + H2O [cytosol] -> ADP [cytosol] + L-cysteinylglycine [cytosol] + H+ [cytosol] + phosphate [cytosol] | several | - | (HMPREF9228_RS06090 or HMPREF9228_RS00855 or HMPREF9228_RS06575) or HMPREF9228_RS09245 or (HMPREF9228_RS06460 or HMPREF9228_RS01510 or HMPREF9228_RS03230 or HMPREF9228_RS04450) or (HMPREF9228_RS06110 or HMPREF9228_RS02225) | -
CO2t: CO2 Transporter via Diffusion | CO2 [extracellular space] <-> CO2 [cytosol] | several | - | - | -
COBALTt5: cobalt transport in/out via permease (no H+) | Co2+ [cytosol] <-> Co2+ [extracellular space] | several | - | HMPREF9228_RS03575 | -
CYSt2r: L-cysteine reversible transport via proton symport | L-cysteine [extracellular space] + H+ [extracellular space] <-> L-cysteine [cytosol] + H+ [cytosol] | several | - | - | -
DCAT: Deoxycholate exporter | deoxycholic acid [cytosol] + H+ [cytosol] <-> deoxycholic acid [extracellular space] + H+ [extracellular space] | several | - | - | -
DEXTRINabc: Dextrin uptake via ABC transporter | ATP [cytosol] + Dextrin [extracellular space] + H2O [cytosol] -> ADP [cytosol] + Dextrin [cytosol] + H+ [cytosol] + phosphate [cytosol] | several | - | - | -
DRIBabc: Deoxyribose transport via ABC system | ATP [cytosol] + 2-deoxy-D-ribose [extracellular space] + H2O [cytosol] -> ADP [cytosol] + 2-deoxy-D-ribose [cytosol] + H+ [cytosol] + phosphate [cytosol] | several | - | (HMPREF9228_RS09570 or HMPREF9228_RS09025) and HMPREF9228_RS07035 and HMPREF9228_RS07030 and (HMPREF9228_RS09020 or HMPREF9228_RS07040 or HMPREF9228_RS09575 or HMPREF9228_RS09015) | -
ETOHt2r: ethanol reversible transport via proton symport | Ethanol [extracellular space] + H+ [extracellular space] <-> Ethanol [cytosol] + H+ [cytosol] | several | - | - | -
FE3abc: iron (III) transport via ABC system | ATP [cytosol] + Fe3+ [extracellular space] + H2O [cytosol] -> ADP [cytosol] + Fe3+ [cytosol] + H+ [cytosol] + phosphate [cytosol] | several | 3.6.3.30 | - | -
FOLABCCte: Folate Transport by ABCa11 | ATP [cytosol] + Folate [cytosol] + H2O [cytosol] -> ADP [cytosol] + Folate [extracellular space] + H+ [cytosol] + phosphate [cytosol] | several | - | 866777.3.1448_27.peg | -
FOLte: Folate secretion | Folate [cytosol] -> Folate [extracellular space] | several | - | - | -
FORt: formate transport via diffusion | Formate [extracellular space] <-> Formate [cytosol] | several | - | - | -
FRUpts: D-fructose transport via PEP:Pyr PTS | D-Fructose [extracellular space] + Phosphoenolpyruvate [cytosol] -> D-Fructose 1-phosphate [cytosol] + Pyruvate [cytosol] | several | - | unknown gene and HMPREF9228_RS02345 and (HMPREF9228_RS02345 or HMPREF9228_RS02335) and HMPREF9228_RS00935 and HMPREF9228_RS02345 | -
FRUt1r: Transport of D-Fructose via Uniport | D-Fructose [extracellular space] <-> D-Fructose [cytosol] | several | - | - | -
FUCt2_1: L-fucose transport via proton symport (2 per proton) | 2 L-fucose [extracellular space] + H+ [extracellular space] <-> 2 L-fucose [cytosol] + H+ [cytosol] | several | - | - | -
FUMt2: fumarate irreversible transport via symport | Fumarate [extracellular space] + H+ [extracellular space] -> Fumarate [cytosol] + H+ [cytosol] | several | - | - | -
GALAMt2r: galactosamine transport (proton symport) | D-Galactosamine [extracellular space] + H+ [extracellular space] <-> D-Galactosamine [cytosol] + H+ [cytosol] | several | - | - | -
GALTpts: Galactitol transport via PEP:Pyr PTS | galactitol [extracellular space] + Phosphoenolpyruvate [cytosol] -> Galactitol 1-phosphate [cytosol] + Pyruvate [cytosol] | several | - | unknown genes and HMPREF9228_RS00935 | -
GALabc: D-galactose transport via ABC system | ATP [cytosol] + D-Galactose [extracellular space] + H2O [cytosol] -> ADP [cytosol] + D-Galactose [cytosol] + H+ [cytosol] + phosphate [cytosol] | several | 3.6.3.17 | - | -
GALt1r: Galactose Transport (Uniport) | D-Galactose [extracellular space] <-> D-Galactose [cytosol] | several | - | - | -
GALt2_2i: D-Galactose Transport via Proton Symport | D-Galactose [extracellular space] + 2 H+ [extracellular space] -> D-Galactose [cytosol] + 2 H+ [cytosol] | several | - | HMPREF9228_RS02070 or WP_003828296.1 | -
GAMpts: D-glucosamine transport via PEP:Pyr PTS | D-Glucosamine [extracellular space] + Phosphoenolpyruvate [cytosol] -> D-Glucosamine 6-phosphate [cytosol] + Pyruvate [cytosol] | several | - | unknown gene and HMPREF9228_RS00935 | -
GLCabc: D-glucose transport via ABC system | ATP [cytosol] + D-glucose [extracellular space] + H2O [cytosol] -> ADP [cytosol] + D-glucose [cytosol] + H+ [cytosol] + phosphate [cytosol] | several | 3.6.3.17 | HMPREF9228_RS09435 and HMPREF9228_RS09440 and (HMPREF9228_RS09445 or HMPREF9228_RS09355) | -
GLCpts: D-glucose transport via PEP:Pyr PTS | D-glucose [extracellular space] + Phosphoenolpyruvate [cytosol] -> D-Glucose 6-phosphate [cytosol] + Pyruvate [cytosol] | several | - | unknown genes and HMPREF9228_RS00935) or ((HMPREF9228_RS09505 or HMPREF9228_RS08845) and (HMPREF9228_RS08845 or HMPREF9228_RS09505)) | -
GLUt2r: L-glutamate transport via proton symport, reversible | L-glutamate [extracellular space] + H+ [extracellular space] <-> L-glutamate [cytosol] + H+ [cytosol] | several | - | - | -
GLYASNabc: Glycyl-L-asparagine transport via ABC system | ATP [cytosol] + Glycyl-L-asparagine [extracellular space] + H2O [cytosol] -> ADP [cytosol] + Glycyl-L-asparagine [cytosol] + H+ [cytosol] + phosphate [cytosol] | several | - | (HMPREF9228_RS06575 or HMPREF9228_RS06090 or HMPREF9228_RS00855) or HMPREF9228_RS09245 or (HMPREF9228_RS04450 or HMPREF9228_RS03230 or HMPREF9228_RS01510 or HMPREF9228_RS06460) or (HMPREF9228_RS02225 or HMPREF9228_RS06110) | -
GLYASPabc: Glycyl-L-aspartate transport via ABC system | ATP [cytosol] + Glycyl-L-aspartate [extracellular space] + H2O [cytosol] -> ADP [cytosol] + Glycyl-L-aspartate [cytosol] + H+ [cytosol] + phosphate [cytosol] | several | - | (HMPREF9228_RS06090 or HMPREF9228_RS00855 or HMPREF9228_RS06575) or HMPREF9228_RS09245 or (HMPREF9228_RS01510 or HMPREF9228_RS06460 or HMPREF9228_RS04450 or HMPREF9228_RS03230) or (HMPREF9228_RS06110 or HMPREF9228_RS02225) | -
GLYC3Pabc: sn-Glycerol 3-phosphate transport via ABC system | ATP [cytosol] + Glycerol 3-phosphate [extracellular space] + H2O [cytosol] -> ADP [cytosol] + Glycerol 3-phosphate [cytosol] + H+ [cytosol] + phosphate [cytosol] | several | 3.6.3.20 | HMPREF9228_RS00195 | -
GLYCYSabc: Gly-Cys ABC transporter | ATP [cytosol] + Gly-Cys [extracellular space] + H2O [cytosol] -> ADP [cytosol] + Gly-Cys [cytosol] + H+ [cytosol] + phosphate [cytosol] | several | - | (HMPREF9228_RS00855 or HMPREF9228_RS06090 or HMPREF9228_RS06575) or HMPREF9228_RS09245 or (HMPREF9228_RS03230 or HMPREF9228_RS04450 or HMPREF9228_RS06460 or HMPREF9228_RS01510) or (HMPREF9228_RS06110 or HMPREF9228_RS02225) | -
GLYCt: Glycerol Transport via Channel | Glycerol [cytosol] <-> Glycerol [extracellular space] | several | - | HMPREF9228_RS01365 | -
GLYGLNabc: Glycyl-L-glutamine transport via ABC system | ATP [cytosol] + Glycyl-L-glutamine [extracellular space] + H2O [cytosol] -> ADP [cytosol] + Glycyl-L-glutamine [cytosol] + H+ [cytosol] + phosphate [cytosol] | several | - | (HMPREF9228_RS06090 or HMPREF9228_RS00855 or HMPREF9228_RS06575) or HMPREF9228_RS09245 or (HMPREF9228_RS01510 or HMPREF9228_RS06460 or HMPREF9228_RS04450 or HMPREF9228_RS03230) or (HMPREF9228_RS06110 or HMPREF9228_RS02225) | -
GLYGLUabc: Glycyl-L-glutamate transport via ABC system | ATP [cytosol] + Glycyl-L-glutamate [extracellular space] + H2O [cytosol] -> ADP [cytosol] + Glycyl-L-glutamate [cytosol] + H+ [cytosol] + phosphate [cytosol] | several | - | (HMPREF9228_RS06090 or HMPREF9228_RS00855 or HMPREF9228_RS06575) or HMPREF9228_RS09245 or (HMPREF9228_RS04450 or HMPREF9228_RS03230 or HMPREF9228_RS01510 or HMPREF9228_RS06460) or (HMPREF9228_RS06110 or HMPREF9228_RS02225) | -
GLYLEUPEPT1tc: Transport of Glycylleucine by the Apical Pept1 Amino Acid Transporters | Glycylleucine [extracellular space] + H+ [extracellular space] -> Glycylleucine [cytosol] + H+ [cytosol] | several | - | (HMPREF9228_RS06575 or HMPREF9228_RS06090 or HMPREF9228_RS00855) or HMPREF9228_RS09245 or (HMPREF9228_RS03230 or HMPREF9228_RS04450 or HMPREF9228_RS06460 or HMPREF9228_RS01510) or (HMPREF9228_RS02225 or HMPREF9228_RS06110) | -
GLYMETabc: Glycyl-L-methionine transport via ABC system | ATP [cytosol] + Glycyl-L-methionine [extracellular space] + H2O [cytosol] -> ADP [cytosol] + Glycyl-L-methionine [cytosol] + H+ [cytosol] + phosphate [cytosol] | several | - | (HMPREF9228_RS06575 or HMPREF9228_RS00855 or HMPREF9228_RS06090) or HMPREF9228_RS09245 or (HMPREF9228_RS01510 or HMPREF9228_RS06460 or HMPREF9228_RS04450 or HMPREF9228_RS03230) or (HMPREF9228_RS06110 or HMPREF9228_RS02225) | -
GLYPHEabc: Glycyl-L-phenylalanine transport via ABC system | ATP [cytosol] + Glycylphenylalanine [extracellular space] + H2O [cytosol] -> ADP [cytosol] + Glycylphenylalanine [cytosol] + H+ [cytosol] + phosphate [cytosol] | several | - | (HMPREF9228_RS00855 or HMPREF9228_RS06090 or HMPREF9228_RS06575) or HMPREF9228_RS09245 or (HMPREF9228_RS04450 or HMPREF9228_RS03230 or HMPREF9228_RS01510 or HMPREF9228_RS06460) or (HMPREF9228_RS02225 or HMPREF9228_RS06110) | -
GLYPROabc: Glycyl-L-proline transport via ABC system | ATP [cytosol] + Glycylproline [extracellular space] + H2O [cytosol] -> ADP [cytosol] + Glycylproline [cytosol] + H+ [cytosol] + phosphate [cytosol] | several | - | (HMPREF9228_RS00855 or HMPREF9228_RS06090 or HMPREF9228_RS06575) or HMPREF9228_RS09245 or (HMPREF9228_RS03230 or HMPREF9228_RS04450 or HMPREF9228_RS06460 or HMPREF9228_RS01510) or (HMPREF9228_RS02225 or HMPREF9228_RS06110) | -
GLYTYRabc: Glycyl-L-tyrosine transport via ABC system | ATP [cytosol] + Glycyl-L-tyrosine [extracellular space] + H2O [cytosol] -> ADP [cytosol] + Glycyl-L-tyrosine [cytosol] + H+ [cytosol] + phosphate [cytosol] | several | - | (HMPREF9228_RS00855 or HMPREF9228_RS06090 or HMPREF9228_RS06575) or HMPREF9228_RS09245 or (HMPREF9228_RS01510 or HMPREF9228_RS06460 or HMPREF9228_RS04450 or HMPREF9228_RS03230) or (HMPREF9228_RS06110 or HMPREF9228_RS02225) | -
H2Ot: H2O Transport via Diffusion | H2O [extracellular space] <-> H2O [cytosol] | several | - | - | -
HEMEti: Heme transport via ABC system | ATP [cytosol] + H2O [cytosol] + Protoheme [extracellular space] -> ADP [cytosol] + H+ [cytosol] + Protoheme [cytosol] + phosphate [cytosol] | several | 3.6.3.41 | - | -
HG2abc: Mercury (Hg+2) ABC transporter | ATP [cytosol] + H2O [cytosol] + Hg2+ [cytosol] -> ADP [cytosol] + H+ [cytosol] + Hg2+ [extracellular space] + phosphate [cytosol] | several | - | HMPREF9228_RS01370 | -
HISt2r: L-histidine reversible transport via proton symport | H+ [extracellular space] + L-histidine [extracellular space] <-> H+ [cytosol] + L-histidine [cytosol] | several | - | - | -
HMPyrABC: Hydroxymethylpyrimidine transport via ABC | 4-Amino-5-hydroxymethyl-2-methylpyrimidine [extracellular space] + ATP [cytosol] + H2O [cytosol] -> 4-Amino-5-hydroxymethyl-2-methylpyrimidine [cytosol] + ADP [cytosol] + H+ [cytosol] + phosphate [cytosol] | several | - | 866777.3.1160_28.peg or 866777.3.1161_29.peg or 866777.3.1162_26.peg or 866777.3.481_26.peg | -
HYXNt: Hypoxanthine Transport | Hypoxanthine [extracellular space] <-> Hypoxanthine [cytosol] | several | - | HMPREF9228_RS08440 | -
ILEabc: L-isoleucine transport via ABC system | ATP [cytosol] + H2O [cytosol] + L-isoleucine [extracellular space] -> ADP [cytosol] + H+ [cytosol] + L-isoleucine [cytosol] + phosphate [cytosol] | several | - | 866777.3.1498_24.peg or 866777.3.1499_25.peg or 866777.3.1500_26.peg or 866777.3.1501_23.peg or 866777.3.1502_22.peg | -
ILEt2r: L-isoleucine reversible transport via proton symport | H+ [extracellular space] + L-isoleucine [extracellular space] <-> H+ [cytosol] + L-isoleucine [cytosol] | several | - | HMPREF9228_RS04145 | -
ISOMALabc: Isomaltose transport via ABC system | ATP [cytosol] + H2O [cytosol] + Isomaltose, Brachiose [extracellular space] -> ADP [cytosol] + H+ [cytosol] + Isomaltose, Brachiose [cytosol] + phosphate [cytosol] | several | - | - | -
LACTLt: Lactulose transport via proton symport | H+ [extracellular space] + Lactulose [extracellular space] <-> H+ [cytosol] + Lactulose [cytosol] | several | - | - | -
LCAT: Lithocholate exporter | lithocholate [cytosol] + H+ [cytosol] <-> lithocholate [extracellular space] + H+ [extracellular space] | several | - | - | -
LCTSabc: lactose transport via ABC system (import) | ATP [cytosol] + H2O [cytosol] + Lactose [extracellular space] -> ADP [cytosol] + H+ [cytosol] + Lactose [cytosol] + phosphate [cytosol] | several | - | - | -
LEUabc: L-leucine transport via ABC system | ATP [cytosol] + H2O [cytosol] + L-leucine [extracellular space] -> ADP [cytosol] + H+ [cytosol] + L-leucine [cytosol] + phosphate [cytosol] | several | - | 866777.3.1498_24.peg or 866777.3.1499_25.peg or 866777.3.1500_26.peg or 866777.3.1501_23.peg or 866777.3.1502_22.peg | -
LEUt2r: L-leucine reversible transport via proton symport | H+ [extracellular space] + L-leucine [extracellular space] <-> H+ [cytosol] + L-leucine [cytosol] | several | - | HMPREF9228_RS04145 | -
LNLCt: Linoleic Acid (N-C18:2) Transport in via Diffusion | linoleate [extracellular space] <-> linoleate [cytosol] | several | - | - | -
LYSt2r: L-lysine reversible transport via proton symport | H+ [extracellular space] + L-lysine [extracellular space] <-> H+ [cytosol] + L-lysine [cytosol] | several | - | - | -
L_LACt2r: L-Lactate Reversible Transport via Proton Symport | H+ [extracellular space] + L-lactate [extracellular space] <-> H+ [cytosol] + L-lactate [cytosol] | several | - | - | -
MALTHXabc: maltohexaose transport via ABC system | ATP [cytosol] + H2O [cytosol] + Maltohexaose [extracellular space] -> ADP [cytosol] + H+ [cytosol] + Maltohexaose [cytosol] + phosphate [cytosol] | several | - | HMPREF9228_RS00570 or HMPREF9228_RS00575 or HMPREF9228_RS09590 or HMPREF9228_RS00565 | -
MALTTRabc: Maltotriose transport via ABC system | ATP [cytosol] + H2O [cytosol] + maltotriose [extracellular space] -> ADP [cytosol] + H+ [cytosol] + maltotriose [cytosol] + phosphate [cytosol] | several | 3.6.3 | HMPREF9228_RS00570 and HMPREF9228_RS00575 and HMPREF9228_RS00565 and HMPREF9228_RS09590 | -
MALTabc: maltose transport via ABC system | ATP [cytosol] + H2O [cytosol] + Maltose [extracellular space] -> ADP [cytosol] + H+ [cytosol] + Maltose [cytosol] + phosphate [cytosol] | several | 3.6.3.19 | HMPREF9228_RS09590 or (HMPREF9228_RS09435 and HMPREF9228_RS09440 and (HMPREF9228_RS09355 or HMPREF9228_RS09445)) or (HMPREF9228_RS00565 and HMPREF9228_RS00570 and HMPREF9228_RS00575) | -
MALTpts: maltose transport via PEP:Pyr PTS | Maltose [extracellular space] + Phosphoenolpyruvate [cytosol] -> Maltose 6-phosphate [cytosol] + Pyruvate [cytosol] | several | - | unknown gene and HMPREF9228_RS00935 and (HMPREF9228_RS09505 or HMPREF9228_RS08845) and (HMPREF9228_RS09505 or HMPREF9228_RS08845) | -
MANTRabc: mannotriose transport via ABC transporter | ATP [cytosol] + H2O [cytosol] + mannotriose (beta-1,4) [extracellular space] -> ADP [cytosol] + H+ [cytosol] + mannotriose (beta-1,4) [cytosol] + phosphate [cytosol] | several | - | - | -
MANabc: mannose transport via ABC transporter | ATP [cytosol] + H2O [cytosol] + D-Mannose [extracellular space] -> ADP [cytosol] + H+ [cytosol] + D-Mannose [cytosol] + phosphate [cytosol] | several | - | - | -
MANpts: D-mannose transport via PEP:Pyr PTS | D-Mannose [extracellular space] + Phosphoenolpyruvate [cytosol] -> D-Mannose 6-phosphate [cytosol] + Pyruvate [cytosol] | several | - | unknown genes and HMPREF9228_RS00935 and unknown gene | -
MELIBabc: melibiose transport via ABC system (import) | ATP [cytosol] + H2O [cytosol] + Melibiose [extracellular space] -> ADP [cytosol] + H+ [cytosol] + Melibiose [cytosol] + phosphate [cytosol] | several | - | - | -
METALAabc: L-methionyl-L-alanine transport via ABC system | ATP [cytosol] + H2O [cytosol] + L-methionyl-L-alanine [extracellular space] -> ADP [cytosol] + H+ [cytosol] + L-methionyl-L-alanine [cytosol] + phosphate [cytosol] | several | - | (HMPREF9228_RS06090 or HMPREF9228_RS00855 or HMPREF9228_RS06575) or HMPREF9228_RS09245 or (HMPREF9228_RS01510 or HMPREF9228_RS06460 or HMPREF9228_RS04450 or HMPREF9228_RS03230) or (HMPREF9228_RS02225 or HMPREF9228_RS06110) | -
METDabc: D-methionine transport via ABC system | ATP [cytosol] + H2O [cytosol] + D-Methionine [extracellular space] -> ADP [cytosol] + H+ [cytosol] + D-Methionine [cytosol] + phosphate [cytosol] | several | - | HMPREF9228_RS05170 and HMPREF9228_RS05160 and unknown gene | -
METSOX1abc: L-methionine S-oxide transport via ABC system | ATP [cytosol] + H2O [cytosol] + L-Methionine Sulfoxide [extracellular space] -> ADP [cytosol] + H+ [cytosol] + L-Methionine Sulfoxide [cytosol] + phosphate [cytosol] | several | - | unknown gene and HMPREF9228_RS05170 and HMPREF9228_RS05160 | -
METSOX2abc: L-methionine R-oxide transport via ABC system | ATP [cytosol] + H2O [cytosol] + L-methionine-R-sulfoxide [extracellular space] -> ADP [cytosol] + H+ [cytosol] + L-methionine-R-sulfoxide [cytosol] + phosphate [cytosol] | several | - | HMPREF9228_RS05160 and HMPREF9228_RS05170 and unknown gene | -
METabc: L-methionine transport via ABC system | ATP [cytosol] + H2O [cytosol] + L-methionine [extracellular space] -> ADP [cytosol] + H+ [cytosol] + L-methionine [cytosol] + phosphate [cytosol] | several | - | 866777.3.1044_24.peg or 866777.3.1046_25.peg | -
MK7te: Menaquinone secretion (menaquinone 7) | Menaquinone 7 [extracellular space] -> Menaquinone 7 [cytosol] | several | - | - | -
MNLpts: mannitol transport via PEP:Pyr PTS | D-Mannitol [extracellular space] + Phosphoenolpyruvate [cytosol] -> D-Mannitol 1-phosphate [cytosol] + Pyruvate [cytosol] | several | - | unknown genes and HMPREF9228_RS00935 | -
MNt2: manganese transport in via proton symport | H+ [extracellular space] + Mn2+ [extracellular space] -> H+ [cytosol] + Mn2+ [cytosol] | several | - | HMPREF9228_RS02130 | -
MTHFTe: Transport of Thf, Extracellular | 5-Methyltetrahydrofolate [cytosol] -> 5-Methyltetrahydrofolate [extracellular space] | several | - | - | -
NACUP: Uptake of Nicotinic Acid | Nicotinate [extracellular space] -> Nicotinate [cytosol] | several | - | 866777.3.640.peg | -
NAt3_1: Sodium Proton Antiporter (H:Na Is 1:1) | H+ [extracellular space] + Sodium [cytosol] <-> H+ [cytosol] + Sodium [extracellular space] | several | - | HMPREF9228_RS05075 or HMPREF9228_RS09465 or (HMPREF9228_RS09465 and unknown gene) | -
NH4tb: Transport of Ammonium ion | Ammonium [extracellular space] <-> Ammonium [cytosol] | several | 3.2.1.18 | - | -
O2t5i: O2 transport in via diffusion | O2 [extracellular space] -> O2 [cytosol] | several | - | - | -
OROte: Orotate Transporter | H+ [extracellular space] + Orotate [extracellular space] -> H+ [cytosol] + Orotate [cytosol] | several | - | - | -
PBt: Lead (Pb+2) ABC transporter | ATP [cytosol] + H2O [cytosol] + Lead [cytosol] -> ADP [cytosol] + H+ [cytosol] + Lead [extracellular space] + phosphate [cytosol] | several | - | HMPREF9228_RS01370 | -
PHEt2r: L-phenylalanine reversible transport via proton symport | H+ [extracellular space] + L-phenylalanine [extracellular space] <-> H+ [cytosol] + L-phenylalanine [cytosol] | several | - | 866777.3.1891_17.peg | -
PIabc: phosphate transport via ABC system | ATP [cytosol] + H2O [cytosol] + phosphate [extracellular space] -> ADP [cytosol] + H+ [cytosol] + 2 phosphate [cytosol] | several | 3.6.3.27 | HMPREF9228_RS08460 and HMPREF9228_RS08445 and HMPREF9228_RS08455 and HMPREF9228_RS08450 | -
PIt6b: Transport of Orthophosphate | H+ [extracellular space] + phosphate [extracellular space] <-> H+ [cytosol] + phosphate [cytosol] | several | 3.2.1.18 | HMPREF9228_RS04830 | -
PNTOt4: Pantothenate sodium symporter | Sodium [extracellular space] + (R)-Pantothenate [extracellular space] -> Sodium [cytosol] + (R)-Pantothenate [cytosol] | several | - | 866777.3.43.peg | -
PPIte: Diphosphate exporter | Diphosphate [cytosol] -> Diphosphate [extracellular space] | several | - | HMPREF9228_RS04830 | -
PROt4r: proline transporter | Sodium [extracellular space] + L-proline [extracellular space] <-> Sodium [cytosol] + L-proline [cytosol] | several | - | HMPREF9228_RS00230 | -
PYDAMtr: Transport of Pyridoxamine via Diffusion | Pyridoxamine [extracellular space] <-> Pyridoxamine [cytosol] | several | - | - | -
PYDXNtr: Transport of Pyridoxine via Diffusion | Pyridoxine [extracellular space] <-> Pyridoxine [cytosol] | several | - | - | -
PYDXtr: Transport of Pyridoxal | Pyridoxal [extracellular space] <-> Pyridoxal [cytosol] | several | - | - | -
RAFFabc: raffinose transport via ABC system (import) | ATP [cytosol] + H2O [cytosol] + Raffinose [extracellular space] -> ADP [cytosol] + H+ [cytosol] + phosphate [cytosol] + Raffinose [cytosol] | several | - | - | -
RIBFLVt2r: riboflavin transport in via proton symport reversible | H+ [extracellular space] + Riboflavin [extracellular space] <-> H+ [cytosol] + Riboflavin [cytosol] | several | - | HMPREF9228_RS02620 | -
RIBFLVt3: Riboflavin Transport (ATP Dependent) | ATP [cytosol] + H2O [cytosol] + Riboflavin [extracellular space] -> ADP [cytosol] + H+ [cytosol] + phosphate [cytosol] + Riboflavin [cytosol] | several | - | 866777.3.529.peg | -
SALCpts: salicin transport via PEP:Pyr PTS | Phosphoenolpyruvate [cytosol] + Salicin [extracellular space] -> Pyruvate [cytosol] + Salicin 6-phosphate [cytosol] | several | - | HMPREF9228_RS07965 and HMPREF9228_RS00935 and HMPREF9228_RS07965 and HMPREF9228_RS07965 and unknown gene | -
SBTpts: D sorbitol transport via PEPPyr PTS | Phosphoenolpyruvate [cytosol] + D-glucitol [extracellular space] -> Pyruvate [cytosol] + D-Sorbitol 6-phosphate [cytosol] | several | - | unknown genes and HMPREF9228_RS00935 | -
SERt2r: L-serine reversible transport via proton symport | H+ [extracellular space] + L-serine [extracellular space] <-> H+ [cytosol] + L-serine [cytosol] | several | - | - | -
SPMDabc: spermidine transport via ABC system | ATP [cytosol] + H2O [cytosol] + Spermidine [extracellular space] -> ADP [cytosol] + H+ [cytosol] + phosphate [cytosol] + Spermidine [cytosol] | several | 3.6.3.31 | - | -
STYSabc: stachyose transport via ABC system (import) | ATP [cytosol] + H2O [cytosol] + Stachyose [extracellular space] -> ADP [cytosol] + H+ [cytosol] + phosphate [cytosol] + Stachyose [cytosol] | several | - | - | -
SUCCt2r: succinate transport via proton symport | H+ [extracellular space] + Succinate [extracellular space] <-> H+ [cytosol] + Succinate [cytosol] | several | - | - | -
SUCpts: sucrose transport via PEP:Pyr PTS | Phosphoenolpyruvate [cytosol] + Sucrose [extracellular space] -> Pyruvate [cytosol] + Sucrose 6-phosphate [cytosol] | several | 2.7.1.69 | HMPREF9228_RS00935 and unknown genes | -
SULabc: sulfate transport via ABC system | ATP [cytosol] + H2O [cytosol] + sulfate [extracellular space] -> ADP [cytosol] + H+ [cytosol] + phosphate [cytosol] + sulfate [cytosol] | several | 3.6.3.25 | HMPREF9228_RS00795 and unknown genes | -
THFte: Tetrahydrofolate secretion | 5,6,7,8-Tetrahydrofolate [cytosol] -> 5,6,7,8-Tetrahydrofolate [extracellular space] | several | - | - | -
THRt2r: L-threonine reversible transport via proton symport | H+ [extracellular space] + L-threonine [extracellular space] <-> H+ [cytosol] + L-threonine [cytosol] | several | - | - | -
TREpts: trehalose transport via PEP:Pyr PTS | Phosphoenolpyruvate [cytosol] + Trehalose [extracellular space] -> Pyruvate [cytosol] + alpha,alpha-Trehalose 6-phosphate [cytosol] | several | 2.7.1.69 | unknown genes and HMPREF9228_RS00935 | -
TRPt2r: L-tryptophan reversible transport via proton symport | H+ [extracellular space] + L-tryptophan [extracellular space] <-> H+ [cytosol] + L-tryptophan [cytosol] | several | - | 866777.3.1891_17.peg | -
TSULabc: thiosulfate transport via ABC system | ATP [cytosol] + H2O [cytosol] + thiosulfate(2-) [extracellular space] -> ADP [cytosol] + H+ [cytosol] + phosphate [cytosol] + thiosulfate(2-) [cytosol] | several | 3.6.3.25 | HMPREF9228_RS00795 | -
TYRt2r: L-tyrosine reversible transport via proton symport | H+ [extracellular space] + L-tyrosine [extracellular space] <-> H+ [cytosol] + L-tyrosine [cytosol] | several | - | 866777.3.1891_17.peg | -
URAt2: uracil transport in via proton symport | H+ [extracellular space] + uracil [extracellular space] -> H+ [cytosol] + uracil [cytosol] | several | - | WP_014483816.1 | -
UREAt: Urea Transport via Facilitate Diffusion | Urea [extracellular space] <-> Urea [cytosol] | several | - | - | -
VALabc: L-valine transport via ABC system | ATP [cytosol] + H2O [cytosol] + L-valine [extracellular space] -> ADP [cytosol] + H+ [cytosol] + phosphate [cytosol] + L-valine [cytosol] | several | - | 866777.3.1498_24.peg or 866777.3.1499_25.peg or 866777.3.1500_26.peg or 866777.3.1501_23.peg or 866777.3.1502_22.peg | -
VALt2r: L-valine reversible transport via proton symport | H+ [extracellular space] + L-valine [extracellular space] <-> H+ [cytosol] + L-valine [cytosol] | several | - | HMPREF9228_RS04145 | -
XANt2r: xanthine transport in via proton symport | H+ [extracellular space] + Xanthine [extracellular space] <-> H+ [cytosol] + Xanthine [cytosol] | several | - | 866777.3.124.peg or 866777.3.958.peg | -
XYLOTTRabc: Xylotetraose transport via ABC system | ATP [cytosol] + H2O [cytosol] + Xylooligosaccharide, xylotetraose [extracellular space] -> ADP [cytosol] + H+ [cytosol] + phosphate [cytosol] + Xylooligosaccharide, xylotetraose [cytosol] | several | - | - | -
XYLt: D-Xylose Reversible Transport | aldehydo-D-xylose [extracellular space] <-> aldehydo-D-xylose [cytosol] | several | - | WP_003828296.1 or HMPREF9228_RS02070 | -
r2137: Major Facilitator(MFS) TCDB:2.A.1.14.6 | Chloride [extracellular space] <-> Chloride [cytosol] | several | - | HMPREF9228_RS00470 or HMPREF9228_RS05115 or WP_014483864.1 | -
t7ACZP: 7-Aminoclonazepam transport, reversible, hypothetical reaction | 7-Aminoclonazepam [extracellular space] <-> 7-Aminoclonazepam [cytosol] | several | - | - | -
tANZP: 7-Amino Nitrozepam transport, reversible, hypothetical reaction | 7-Amino Nitrozepam [extracellular space] <-> 7-Amino Nitrozepam [cytosol] | several | - | - | -
tCAP: Chloramphenicol transport, reversible, hypothetical reaction | Chloramphenicol [extracellular space] <-> Chloramphenicol [cytosol] | several | - | - | -
tCZP: Clonazepam transport, reversible, hypothetical reaction | Clonazepam [extracellular space] <-> Clonazepam [cytosol] | several | - | - | -
tDHNA: Transport of 1,4-Dihydroxy-2-naphthoate, hypothetical reaction | 1,4-Dihydroxy-2-naphthoate [extracellular space] <-> 1,4-Dihydroxy-2-naphthoate [cytosol] | several | - | - | -
tNCAP: Nitrosochloramphenicol transport, reversible, hypothetical reaction | Nitrosochloramphenicol [extracellular space] <-> Nitrosochloramphenicol [cytosol] | several | - | - | -
tNZP: Nitrazepam transport, reversible, hypothetical reaction | Nitrazepam, Benzalin, Neozepam [extracellular space] <-> Nitrazepam, Benzalin, Neozepam [cytosol] | several | - | - | -
CBLTDe: Release of B12 by SIMPle Diffusion | Adenosylcobalamin [cytosol] -> Adenosylcobalamin [extracellular space] | several | - | - | -
CBLtle: Transport of Adenosylcobalamin into the Intestine | Adenosylcobalamin [extracellular space] -> Adenosylcobalamin [cytosol] | several | - | - | -
Cuabc: Copper transport via ABC system | ATP [cytosol] + Cu2+ [extracellular space] + H2O [cytosol] -> ADP [cytosol] + Cu2+ [cytosol] + H+ [cytosol] + phosphate [cytosol] | several | 3.6.3.4 | HMPREF9228_RS01370 | -
Cut1: Copper export via ATPase | ATP [cytosol] + Cu2+ [cytosol] + H2O [cytosol] -> ADP [cytosol] + Cu2+ [extracellular space] + H+ [cytosol] + phosphate [cytosol] | several | 3.6.3, 3.6.3.4 | HMPREF9228_RS01370 | -
MG2abc: magnesium transport via ABC system | ATP [cytosol] + H2O [cytosol] + magnesium [extracellular space] -> ADP [cytosol] + H+ [cytosol] + magnesium [cytosol] + phosphate [cytosol] | several | 3.6.3.2 | - | -
MGt5: magnesium transport in/out via permease (no H+) | magnesium [cytosol] <-> magnesium [extracellular space] | several | - | WP_003829540.1 or HMPREF9228_RS03575 | -
RIBABCte: D-ribose transport out via ABC system | ATP [cytosol] + H2O [cytosol] + D-ribose [cytosol] -> ADP [cytosol] + H+ [cytosol] + phosphate [cytosol] + D-ribose [extracellular space] | several | - | (HMPREF9228_RS09025 or HMPREF9228_RS09570) and HMPREF9228_RS07035 and (HMPREF9228_RS09015 or HMPREF9228_RS09575 or HMPREF9228_RS09020 or HMPREF9228_RS07040) and HMPREF9228_RS07030 | -
RIBabc: D-ribose transport via ABC system | ATP [cytosol] + H2O [cytosol] + D-ribose [extracellular space] -> ADP [cytosol] + H+ [cytosol] + phosphate [cytosol] + D-ribose [cytosol] | several | 3.6.3.17 | HMPREF9228_RS07035 and (HMPREF9228_RS09020 or HMPREF9228_RS07040 or HMPREF9228_RS09575 or HMPREF9228_RS09015) and HMPREF9228_RS07030 and (HMPREF9228_RS09025 or HMPREF9228_RS09570) | -
THMabc: thiamine transport via ABC system | ATP [cytosol] + H2O [cytosol] + Thiamin [extracellular space] -> ADP [cytosol] + H+ [cytosol] + phosphate [cytosol] + Thiamin [cytosol] | several | - | 866777.3.1176_24.peg | -
THMte: Thiamine export via diffusion | Thiamin [cytosol] -> Thiamin [extracellular space] | several | - | - | -

Genes: HMPREF9228_RS09510, HMPREF9228_RS08840, HMPREF9228_RS00935, HMPREF9228_RS06575, HMPREF9228_RS00855, HMPREF9228_RS06090, HMPREF9228_RS09245, HMPREF9228_RS04450, HMPREF9228_RS03230, HMPREF9228_RS01510, HMPREF9228_RS06460, HMPREF9228_RS06110, HMPREF9228_RS02225, HMPREF9228_RS07965, HMPREF9228_RS09355, HMPREF9228_RS09445, HMPREF9228_RS09440, HMPREF9228_RS09435, HMPREF9228_RS02070, WP_003828296.1, HMPREF9228_RS03885, HMPREF9228_RS03800, 866777.3.1755_16.peg, HMPREF9228_RS01370, HMPREF9228_RS02885, HMPREF9228_RS03575, HMPREF9228_RS09570, HMPREF9228_RS09025, HMPREF9228_RS07035, HMPREF9228_RS07030, HMPREF9228_RS09020, HMPREF9228_RS07040, HMPREF9228_RS09575, HMPREF9228_RS09015, 866777.3.1448_27.peg, HMPREF9228_RS02345, HMPREF9228_RS02335, HMPREF9228_RS09505, HMPREF9228_RS08845, HMPREF9228_RS00195, HMPREF9228_RS01365, 866777.3.1160_28.peg, 866777.3.1161_29.peg, 866777.3.1162_26.peg, 866777.3.481_26.peg, HMPREF9228_RS08440, 866777.3.1498_24.peg, 866777.3.1499_25.peg, 866777.3.1500_26.peg, 866777.3.1501_23.peg, 866777.3.1502_22.peg, HMPREF9228_RS04145, HMPREF9228_RS00570, HMPREF9228_RS00575, HMPREF9228_RS09590, HMPREF9228_RS00565, HMPREF9228_RS05170, HMPREF9228_RS05160, 866777.3.1044_24.peg, 866777.3.1046_25.peg, WP_003829540.1, HMPREF9228_RS02130, 866777.3.640.peg, HMPREF9228_RS05075, HMPREF9228_RS09465, 866777.3.1891_17.peg, HMPREF9228_RS08460, HMPREF9228_RS08445, HMPREF9228_RS08455, HMPREF9228_RS08450, HMPREF9228_RS04830, 866777.3.43.peg, HMPREF9228_RS00230, HMPREF9228_RS02620, 866777.3.529.peg, HMPREF9228_RS00795, 866777.3.1176_24.peg, WP_014483816.1, 866777.3.124.peg, 866777.3.958.peg, HMPREF9228_RS05355, HMPREF9228_RS05360, HMPREF9228_RS05350, HMPREF9228_RS06330, HMPREF9228_RS00470, HMPREF9228_RS05115, WP_014483864.1